Organism: Musa acuminata
Source: MapMan bin assignment (PLAZA 5.0)

Genes assigned to this bin (3):
- Ma01_g13820
- Ma04_g11670
- Ma06_g38480

MapMan bin: Cytoskeleton organisation > microtubular network > Kinesin microtubule-based motor protein activities > motor protein (Kinesin-10)
Identifier: 20.1.3.9
Parent bin: Cytoskeleton organisation > microtubular network > Kinesin microtubule-based motor protein activities
